Organism: Acetobacter tropicalis. Proteins placed by automatic annotation (unreviewed entries).

Sub-pathway: FMN from riboflavin (ATP route)
Step 1 of 1: riboflavin kinase (EC 2.7.1.26); FAD synthase (EC 2.7.7.2). Genes: AtDm6_1423 (A0A094YRH5)
  riboflavin + ATP = FMN + ADP + H(+) [RHEA:14357]
  FMN + ATP + H(+) = FAD + diphosphate [RHEA:17237]

Pathway: FMN biosynthesis (cofactor biosynthesis) in Acetobacter tropicalis.
